Organism: Neisseria lactamica. Proteins placed by automatic annotation (unreviewed entries).

Sub-pathway: dUMP from dCTP (dUTP route)
Step 1 of 2: dCTP deaminase (EC 3.5.4.13). Genes: dcd (NCTC10616_00507, A0A378VL95)
  dCTP + H2O + H(+) = dUTP + NH4(+) [RHEA:22680]
Step 2 of 2: dUTP diphosphatase (EC 3.6.1.23). Genes: dut (NCTC10616_00549, A0A378VIQ5)
  dUTP + H2O = dUMP + diphosphate + H(+) [RHEA:10248]

Pathway: dUMP biosynthesis (pyrimidine metabolism) in Neisseria lactamica.
